MapMan bin: Protein homeostasis > proteolysis > serine-type peptidase activities > S8-class protease (subtilisin) families > protease (SBT5)
Species: Gossypium hirsutum
Database: MapMan bin assignment (PLAZA 5.0)
Identifier: 19.4.2.1.5
Parent bin: Protein homeostasis > proteolysis > serine-type peptidase activities > S8-class protease (subtilisin) families

Genes assigned to this bin (15):
- Gohir.A07G193900
- Gohir.A11G147200
- Gohir.A04G003300
- Gohir.A08G025600
- Gohir.D08G036100
- Gohir.A06G122500
- Gohir.D05G386400
- Gohir.A05G184600
- Gohir.D07G200000
- Gohir.D10G033500
- Gohir.D06G140300
- Gohir.D05G187400
- Gohir.A10G032800
- Gohir.D13G001700
- Gohir.D11G153900
